One subsystem of EMBL GEMs Novosphingobium barchaimii LL02, a genome-scale metabolic model of Novosphingobium barchaimii LL02: 3 reactions and 4 genes.
The model file names no subsystems; reactions are grouped by the subsystem or pathway that their identifiers have in BiGG, VMH, KEGG or MetaCyc, so a group may be only a fragment of its pathway.

- Reduced FMN + O2 + Taurine => Aminoacetaldehyde + FMN + H+ + H2O + Sulfite in the cytosol. FMNH2 dependent monooxygenase, encoded by WP_059150921.1.
- Aminoacetaldehyde + H2O + Nicotinamide adenine dinucleotide => Glycine + 2 H+ + Nicotinamide adenine dinucleotide - reduced in the cytosol. Aminoacetaldehyde oxidation, encoded by WP_059151806.1.
- 5 H+ + 3 Nicotinamide adenine dinucleotide phosphate - reduced + Sulfite => 3 H2O + Hydrogen sulfide + 3 Nicotinamide adenine dinucleotide phosphate in the cytosol. Sulfite reductase (NADPH2) (EC 1.8.1.2), encoded by WP_059149752.1 and WP_059153463.1.

Subsystem: Sulfur metabolism